Starch and sucrose metabolism in Dyella thiooxydans ATSB10
Subsystem of EMBL GEMs Dyella thiooxydans ATSB10, a genome-scale metabolic model of Dyella thiooxydans ATSB10. It holds 3 reactions and 3 genes.
The model file names no subsystems; reactions are grouped by the subsystem or pathway that their identifiers have in BiGG, VMH, KEGG or MetaCyc, so a group may be only a fragment of its pathway.

1. Beta-glucosidase (BGLA), EC 3.2.1.74
   H2O + Cellobiose => 2 D-Glucose  (cytosol)
   Genes: WP_063673326.1

2. Alpha glucosidase (MALT), EC 3.2.1.20
   H2O + Maltose => 2 D-Glucose  (cytosol)
   Genes: WP_063669902.1

3. Maltose phosphorylase (MPL), EC 2.4.1.8
   Maltose + Phosphate => D-Glucose + Beta D Glucose 1 phosphate  (cytosol)
   Genes: WP_063672768.1